Organism: Anaerohalosphaera lusitana ST-NAGAB-D1, genome GCF_002007645.1 (Planctomycetota); 9 of 10 orthologous groups of one pathway present.

- PyrB, Asparta (COG0540; Hte carbamoyltransferase, catalytic subunit): STSP2_RS16655 (WP_146663842.1, 320 aa)
- AllB, Dihydroorotase (COG0044; EC 3.5.2.3): STSP2_RS16650 (WP_146663841.1, 428 aa)
- PyrD, Dihydroorotate dehydrogenase (COG0167; EC 1.3.5.2): STSP2_RS10825 (WP_146662582.1, 310 aa)
- PyrE, Orotate phosphoribosyltransferase (COG0461; EC 2.4.2.10): STSP2_RS01920 (WP_146659351.1, 174 aa)
- PyrF, Orotidine-5'-phosphate decarboxylase (COG0284; EC 4.1.1.23): STSP2_RS03935 (WP_169852964.1, 314 aa)
- Adk, Adenylate kinase (COG0563; EC 2.7.4.3): STSP2_RS14655 (WP_146663479.1, 216 aa)
- PyrH, Uridylate kinase (COG0528; EC 2.7.4.22): STSP2_RS16360 (WP_146663789.1, 238 aa)
- Ndk, Nucleoside diphosphate kinase (COG0105; EC 2.7.4.6): STSP2_RS03035 (WP_146659747.1, 153 aa)
- PyrG, CTP synthase (UTP-ammonia lyase) (COG0504; EC 6.3.4.2): STSP2_RS08585 (WP_146661774.1, 595 aa)
Not found in this genome: PyrC (COG0418)

Pathway or system: Pyrimidine biosynthesis.
